N-acetylneuraminate metabolism in Streptomyces cellostaticus

Class: Amino-sugar metabolism. Proteins placed by automatic annotation (unreviewed entries).

Member: N-acylneuraminate cytidylyltransferase (EC 2.7.7.43). Genes: AQI88_22670 (A0A101NJG6)
  an N-acylneuraminate + CTP = a CMP-N-acyl-beta-neuraminate + diphosphate [RHEA:11344]
